A KEGG organism pathway
Organism: Skermania pinensis (Prokaryotes > Bacteria > Actinomycetota > Skermania)
Genes are placed on KEGG's reference pathway by orthology. The organism may not use every step.

Reaction sequence 1:
1. Acetyl-CoA <=> Acetyl phosphate. Acetyl-CoA + Orthophosphate <=> CoA + Acetyl phosphate (R00230, EC 2.3.1.8). Catalysed by phosphate acetyltransferase: pta (KV203_02075).
2. Acetyl phosphate <=> Acetate. ATP + Acetate <=> ADP + Acetyl phosphate (R00315, EC 2.7.2.1). Catalysed by acetate kinase: KV203_02080.

Further reactions:
* L-Cysteate => Taurine. L-Cysteate <=> Taurine + CO2 (R01682, EC 4.1.1.15). Catalysed by glutamate decarboxylase: KV203_11760.
* L-Glutamate => 2-Oxoglutarate. L-Glutamate + NAD+ + H2O <=> 2-Oxoglutarate + Ammonia + NADH + H+ (R00243, EC 1.4.1.2). Catalysed by glutamate dehydrogenase: KV203_05765.
* 3-Sulfino-L-alanine => Hypotaurine. 3-Sulfino-L-alanine <=> Hypotaurine + CO2 (R02466, EC 4.1.1.15). Catalysed by glutamate decarboxylase: KV203_11760.

Compounds on the reference map, across all species:
Pyruvate; Acetyl-CoA; L-Glutamate; 2-Oxoglutarate; Acetate; L-Alanine; Acetaldehyde; Sulfite; L-Cysteine; Acetyl phosphate; Taurine; L-Cysteate; Hypotaurine; Sulfoacetaldehyde; 3-Sulfino-L-alanine; Cysteamine; Taurocyamine; N-Phosphotaurocyamine; Taurocholate; 2-Hydroxyethanesulfonate; 5-L-Glutamyl-taurine; Aminoacetaldehyde; Sulfoacetate; Sulfoacetyl-CoA

The pathway described above: Taurine and hypotaurine metabolism - Skermania pinensis
KEGG pathway spin00430
Class: Metabolism > Metabolism of other amino acids

Modules complete in this genome:
* Phosphate acetyltransferase-acetate kinase pathway, acetyl-CoA => acetate (M00579)

Related pathways:
* Cysteine and methionine metabolism; Glutathione metabolism; Pyruvate metabolism; Sulfur metabolism
